Organism: Spiribacter salilacus. Proteins placed by automatic annotation (unreviewed entries).

Sub-pathway: L-seryl-tRNA(Sec) from L-serine and tRNA(Sec)
Step 1 of 1: serine--tRNA ligase (EC 6.1.1.11). Genes: serS (GH984_09190, A0A6N7QSB4)
  tRNA(Sec) + L-serine + ATP = L-seryl-tRNA(Sec) + AMP + diphosphate + H(+) [RHEA:42580]
  tRNA(Ser) + L-serine + ATP = L-seryl-tRNA(Ser) + AMP + diphosphate + H(+) [RHEA:12292]

Pathway: selenocysteinyl-tRNA(Sec) biosynthesis (aminoacyl-trna biosynthesis) in Spiribacter salilacus.
